Organism: Chrysemys picta bellii. Proteins placed by automatic annotation (unreviewed entries).

Sub-pathway: succinyl-CoA from propanoyl-CoA
Step 1 of 3: propionyl-CoA carboxylase (EC 6.4.1.3). Genes: PCCA (A0A8C3HXZ9)
  propanoyl-CoA + hydrogencarbonate + ATP = (S)-methylmalonyl-CoA + ADP + phosphate + H(+) [RHEA:23720]
  butanoyl-CoA + hydrogencarbonate + ATP = (2S)-ethylmalonyl-CoA + ADP + phosphate + H(+) [RHEA:59520]

Pathway: propanoyl-CoA degradation (metabolic intermediate metabolism) in Chrysemys picta bellii.
